Organism: Treponema maltophilum ATCC 51939. Proteins placed by automatic annotation (unreviewed entries).

Sub-pathway: FAD from FMN
Step 1 of 1: FAD synthase (EC 2.7.7.2). Genes: HMPREF9194_00785 (S3JWW3)
  FMN + ATP + H(+) = FAD + diphosphate [RHEA:17237]
Step 1 of 1: FAD synthase (EC 2.7.7.2); riboflavin kinase (EC 2.7.1.26). Genes: HMPREF9194_01637 (S3KGC4)
  FMN + ATP + H(+) = FAD + diphosphate [RHEA:17237]
  riboflavin + ATP = FMN + ADP + H(+) [RHEA:14357]

Pathway: FAD biosynthesis (cofactor biosynthesis) in Treponema maltophilum ATCC 51939.
